S-adenosyl-L-methionine biosynthesis in Candidatus Palibaumannia cicadellinicola

Class: Amino-acid biosynthesis. Proteins placed by automatic annotation (unreviewed entries).

Sub-pathway: S-adenosyl-L-methionine from L-methionine
Step 1 of 1: methionine adenosyltransferase (EC 2.5.1.6). Genes: metK (AB162_013, A0A0K2BJP6)
  L-methionine + ATP + H2O = S-adenosyl-L-methionine + phosphate + diphosphate [RHEA:21080]
